# RNA polymerase - Rhodoferax sediminis CHu59-6-5
KEGG pathway rhf03020
Organism: Rhodoferax sediminis CHu59-6-5 (Prokaryotes > Bacteria > Betaproteobacteria > Rhodoferax)
Derived from the reference map by orthology, which does not show that the pathway is active here.
Class: Genetic Information Processing > Transcription

[Genes]
  rpoB (EUB48_01495): DNA-directed RNA polymerase subunit beta [K03043; EC 2.7.7.6]
  rpoC (EUB48_01500): DNA-directed RNA polymerase subunit beta' [K03046; EC 2.7.7.6]
  EUB48_19375: DNA-directed RNA polymerase subunit alpha [K03040; EC 2.7.7.6]
  EUB48_06165: DNA-directed RNA polymerase subunit omega [K03060; EC 2.7.7.6]
